Organism: Sphingomonas crocodyli. Proteins placed by automatic annotation (unreviewed entries).

Sub-pathway: UDP-alpha-D-glucuronate from UDP-alpha-D-glucose
Step 1 of 1: UDP-glucose 6-dehydrogenase (EC 1.1.1.22). Genes: EOD43_20015 (A0A437LWA9)
  UDP-alpha-D-glucose + 2 NAD(+) + H2O = UDP-alpha-D-glucuronate + 2 NADH + 3 H(+) [RHEA:23596]

Pathway: UDP-alpha-D-glucuronate biosynthesis (nucleotide-sugar biosynthesis) in Sphingomonas crocodyli.
